Organism: Vanilla planifolia
Source: MapMan bin assignment (PLAZA 5.0)

Genes assigned to this bin (18):
HPP92_017688, HPP92_012521, HPP92_020053, HPP92_011408, HPP92_019388, HPP92_026662, HPP92_011405, HPP92_011406, HPP92_011407, HPP92_015700, HPP92_006888, HPP92_022813, HPP92_009287, HPP92_003621, HPP92_009221, HPP92_023507, HPP92_011403, HPP92_000086

MapMan bin: Solute transport > carrier-mediated transport > APC superfamily > AAAP family > amino acid transporter (AAP)
Identifier: 24.2.3.4.1
Parent bin: Solute transport > carrier-mediated transport > APC superfamily > AAAP family
